# RNA polymerase - Tichowtungia aerotolerans
KEGG pathway taer03020
Organism: Tichowtungia aerotolerans (Prokaryotes > Bacteria > Kiritimatiellota > Tichowtungia)
Derived from the reference map by orthology, which does not show that the pathway is active here.
Class: Genetic Information Processing > Transcription

## Genes
  rpoB (GT409_02840): DNA-directed RNA polymerase subunit beta [K03043; EC 2.7.7.6]
  rpoC (GT409_02835): DNA-directed RNA polymerase subunit beta' [K03046; EC 2.7.7.6]
  GT409_08905: DNA-directed RNA polymerase subunit alpha [K03040; EC 2.7.7.6]
  GT409_12490: DNA-directed RNA polymerase subunit omega [K03060; EC 2.7.7.6]
